L-glutamate degradation via mesaconate pathway in Clostridium cadaveris

Class: Amino-acid degradation. Proteins placed by automatic annotation (unreviewed entries).

Sub-pathway: acetate and pyruvate from L-glutamate
Step 1 of 4: methylaspartate mutase (EC 5.4.99.1). Genes: glmS (SAMN04487885_10856, A0A1I2L1K5), glmE (SAMN04487885_10858, A0A1I2L2L0)
  (2S,3S)-3-methyl-L-aspartate = L-glutamate [RHEA:12857]
Step 2 of 4: methylaspartate ammonia-lyase (EC 4.3.1.2). Genes: SAMN04487885_10859 (A0A1I2L6K5)
  (2S,3S)-3-methyl-L-aspartate = mesaconate + NH4(+) [RHEA:12829]
